A KEGG organism pathway
Organism: Desulfoferula mesophila (Prokaryotes > Bacteria > Thermodesulfobacteriota > Desulfoferula)
Derived from the reference map by orthology, which does not show that the pathway is active here.

## Genes
FAK_04690: hypothetical protein [K08300; EC 3.1.26.12]
rhlB (FAK_14650): ATP-dependent RNA helicase RhlB [K03732; EC 5.6.2.7]
FAK_02510: enolase [K01689; EC 4.2.1.11]
eno (FAK_29590): enolase [K01689; EC 4.2.1.11]
pnp (FAK_10720): polyribonucleotide nucleotidyltransferase [K00962; EC 2.7.7.8]
deaD-2 (FAK_32710): DEAD/DEAH box family ATP-dependent RNA helicase [K11927; EC 5.6.2.7]
rho (FAK_34960): transcription termination factor Rho [K03628]
rny (FAK_00610): ribonuclease Y [K18682; EC 3.1.-.-]
pfkA (FAK_13840): ATP-dependent 6-phosphofructokinase [K00850; EC 2.7.1.11]
dnaK (FAK_05680): chaperone protein DnaK [K04043]
groL (FAK_37090): 60 kDa chaperonin [K04077; EC 5.6.1.7]
pcnB (FAK_37220): poly(A) polymerase I [K00970; EC 2.7.7.19]

The pathway described above: RNA degradation - Desulfoferula mesophila
KEGG pathway dmp03018
Class: Genetic Information Processing > Folding, sorting and degradation
